# DNA damage response > nucleotide excision repair (NER) > DNA repair endonuclease (XPG)

Organism: Cucumis sativus L.
Source: MapMan bin assignment (PLAZA 5.0)

Genes assigned to this bin (1):
- CsaV3_3G042180

Identifier: 14.6.5
Parent bin: DNA damage response > nucleotide excision repair (NER)
